Pathway: Caprolactam degradation - Roseateles amylovorans
KEGG pathway roi00930
Organism: Roseateles amylovorans (Prokaryotes > Bacteria > Betaproteobacteria > Roseateles)
Genes are placed on KEGG's reference pathway by orthology. The organism may not use every step.
Only part of this genome's gene assignments is listed here.
Class: Metabolism > Xenobiotics biodegradation and metabolism

Reactions
  5-Carboxy-2-pentenoyl-CoA => (3S)-3-Hydroxyadipyl-CoA. 5-Carboxy-2-pentenoyl-CoA + H2O <=> (3S)-3-Hydroxyadipyl-CoA (R06942, EC 4.2.1.17). Catalysed by enoyl-CoA hydratase: N4261_22165.
  Cyclohexyl isocyanide => N-Cyclohexylformamide. N-Cyclohexylformamide <=> Cyclohexyl isocyanide + H2O (R05771, EC 4.2.1.103). Catalysed by cyclohexyl-isocyanide hydratase: N4261_25460.
